Organism: Lysobacter capsici AZ78. Proteins placed by automatic annotation (unreviewed entries).

Sub-pathway: alpha-ribazole from 5,6-dimethylbenzimidazole
Step 1 of 2: nicotinate-nucleotide--dimethylbenzimidazole phosphoribosyltransferase (EC 2.4.2.21). Genes: cobT (AZ78_4307, A0A108UCP8)
  5,6-dimethylbenzimidazole + nicotinate beta-D-ribonucleotide = alpha-ribazole 5'-phosphate + nicotinate + H(+) [RHEA:11196]

Pathway: alpha-ribazole biosynthesis (nucleoside biosynthesis) in Lysobacter capsici AZ78.
